A KEGG organism pathway
Organism: Methanosarcina hadiensis (Prokaryotes > Archaea > Methanobacteriota > Methanosarcina)
Projected from a reference pathway through KEGG orthologs, so not all of it need apply to this organism.
Only part of this genome's gene assignments is listed here.

Reactions:
- Fumarate <=> (S)-Malate. (S)-Malate <=> Fumarate + H2O (R01082, EC 4.2.1.2). Catalysed by fumarate hydratase subunit alpha: RSJ42_06160.
- Acetyl-CoA => Pyruvate. 2 Reduced ferredoxin + Acetyl-CoA + CO2 + 2 H+ <=> 2 Oxidized ferredoxin + Pyruvate + CoA (R01196, EC 1.2.7.1). Catalysed by pyruvate ferredoxin oxidoreductase alpha subunit: porA (RSJ42_16110); pyruvate ferredoxin oxidoreductase beta subunit: porB (RSJ42_16105); pyruvate ferredoxin oxidoreductase delta subunit: porD (RSJ42_16115).
- Pyruvate => Phosphoenolpyruvate. ATP + Pyruvate + Orthophosphate <=> AMP + Phosphoenolpyruvate + Diphosphate (R00206, EC 2.7.9.1). Catalysed by pyruvate, orthophosphate dikinase: ppdK (RSJ42_18340).
- Phosphoenolpyruvate => Oxaloacetate. Orthophosphate + Oxaloacetate <=> H2O + Phosphoenolpyruvate + CO2 (R00345, EC 4.1.1.31). Catalysed by phosphoenolpyruvate carboxylase: ppcA (RSJ42_05200).
- Pyruvate => Oxaloacetate. ATP + Pyruvate + HCO3- <=> ADP + Orthophosphate + Oxaloacetate (R00344, EC 6.4.1.1). Catalysed by pyruvate carboxylase subunit B: oadA (RSJ42_00070).
- Oxaloacetate => (S)-Malate. (S)-Malate + NAD+ <=> Oxaloacetate + NADH + H+ (R00342, EC 1.1.1.37). Catalysed by malate dehydrogenase: mdh (RSJ42_00865).
- Isocitrate => cis-Aconitate. Isocitrate <=> cis-Aconitate + H2O (R01900, EC 4.2.1.3). Catalysed by aconitate hydratase A / 2-methylisocitrate dehydratase: acnA (RSJ42_17130).
- cis-Aconitate => Citrate. Citrate <=> cis-Aconitate + H2O (R01325, EC 4.2.1.3). Catalysed by aconitate hydratase A / 2-methylisocitrate dehydratase: acnA.
- CO2 => CO. CO + H2O + 2 Oxidized ferredoxin <=> CO2 + 2 Reduced ferredoxin + 2 H+ (R07157, EC 1.2.7.4). Catalysed by anaerobic carbon-monoxide dehydrogenase catalytic subunit: cooS (RSJ42_03880).
- CO + 5-Methyltetrahydrofolate => Acetyl-CoA + Tetrahydrofolate. Tetrahydrofolate + Acetyl-CoA <=> 5-Methyltetrahydrofolate + CoA + CO (R10243, EC 2.1.1.258, 2.3.1.169). Catalysed by acetyl-CoA decarbonylase/synthase, CODH/ACS complex subunit delta: cdhD (RSJ42_01810), cdhD (RSJ42_12480); acetyl-CoA decarbonylase/synthase, CODH/ACS complex subunit gamma: acsC (RSJ42_01815), acsC (RSJ42_12485).
- Acetyl-CoA <=> Acetyl phosphate. Acetyl-CoA + Orthophosphate <=> CoA + Acetyl phosphate (R00230, EC 2.3.1.8). Catalysed by phosphate acetyltransferase: pta (RSJ42_11530).

This pathway is Carbon fixation pathways in prokaryotes - Methanosarcina hadiensis.
KEGG pathway mhab00720
Class: Metabolism > Energy metabolism

Modules complete in this genome:
- Phosphate acetyltransferase-acetate kinase pathway, acetyl-CoA => acetate (M00579)
